Two-component system - Streptomyces olivoreticuli
KEGG pathway sov02020
Organism: Streptomyces olivoreticuli (Prokaryotes > Bacteria > Actinomycetota > Streptomyces)
Projected from a reference pathway through KEGG orthologs, so not all of it need apply to this organism.
Class: Environmental Information Processing > Signal transduction

[Interactions and regulation (reference wiring, genes placed by orthology)]
  Orthophosphate is linked to QZH56_13580 [senX3] (relation type not given).
  QZH56_13580 [senX3] activates QZH56_13575 [regX3] by phosphorylation.
  QZH56_13575 [regX3] induces expression of pstS and QZH56_13580 [senX3].
  Potassium cation activates QZH56_02335 [kdpD]/QZH56_07340 [kdpD]/QZH56_33325 [kdpD].
  QZH56_02335 [kdpD]/QZH56_07340 [kdpD]/QZH56_33325 [kdpD] activates QZH56_07335 [kdpE] by phosphorylation.
  QZH56_07335 [kdpE] induces expression of kdpA, kdpB and kdpC.
  QZH56_13985 [mprB]/QZH56_19025 [mprB] activates QZH56_13980 [mprA]/QZH56_19020 [mprA] by phosphorylation.
  QZH56_13980 [mprA]/QZH56_19020 [mprA] induces expression of QZH56_10980 [pepD]/QZH56_13975 [pepD]/QZH56_17245 [pepD].
  mtrB group (mtrB, QZH56_01120 [mtrB], QZH56_03715 [mtrB], QZH56_12010 [mtrB]) activates mtrA by phosphorylation.
  mtrA induces expression of dnaA.

[Genes]
  QZH56_27075: alkaline phosphatase
  family: protein [K01113; EC 3.1.3.1]
  [EC:3.1.3.1]
  QZH56_13580: ATP-binding protein [K07768; EC 2.7.13.3]
  QZH56_13575: response regulator transcription factor [K07776]
  pstS (QZH56_14425): phosphate ABC transporter substrate-binding protein PstS [K02040]
  uraH (QZH56_06115): hydroxyisourate hydrolase [K07127; EC 3.5.2.17]
  whiG (QZH56_08460): RNA polymerase sigma factor WhiG [K02405]
  QZH56_02335: DUF4118 domain-containing protein [K07646; EC 2.7.13.3]
  QZH56_07340: DUF4118 domain-containing protein [K07646; EC 2.7.13.3]
  QZH56_33325: ATP-binding protein [K07646; EC 2.7.13.3]
  QZH56_07335: response regulator [K07667]
  kdpA (QZH56_02320): potassium-transporting ATPase subunit KdpA [K01546]
  kdpA (QZH56_07365): potassium-transporting ATPase subunit KdpA [K01546]
  kdpB (QZH56_02325): potassium-transporting ATPase subunit KdpB [K01547; EC 7.2.2.6]
  kdpB (QZH56_07360): potassium-transporting ATPase subunit KdpB [K01547; EC 7.2.2.6]
  kdpB (QZH56_23515): potassium-transporting ATPase subunit KdpB [K01547; EC 7.2.2.6]
  kdpC (QZH56_02330): potassium-transporting ATPase subunit KdpC [K01548]
  kdpC (QZH56_07355): potassium-transporting ATPase subunit KdpC [K01548]
  QZH56_27675: COX15/CtaA family protein [K02259; EC 1.17.99.9]
  QZH56_13985: HAMP domain-containing sensor histidine kinase [K07653; EC 2.7.13.3]
  QZH56_19025: HAMP domain-containing sensor histidine kinase [K07653; EC 2.7.13.3]
  QZH56_13980: response regulator transcription factor [K07669]
  QZH56_19020: response regulator transcription factor [K07669]
  QZH56_10980: trypsin-like peptidase domain-containing protein [K08372; EC 3.4.21.-]
  QZH56_13975: trypsin-like peptidase domain-containing protein [K08372; EC 3.4.21.-]
  QZH56_17245: trypsin-like peptidase domain-containing protein [K08372; EC 3.4.21.-]
  QZH56_01120: HAMP domain-containing sensor histidine kinase [K07654; EC 2.7.13.3]
  QZH56_03715: ATP-binding protein [K07654; EC 2.7.13.3]
  QZH56_12010: HAMP domain-containing sensor histidine kinase [K07654; EC 2.7.13.3]
  mtrB (QZH56_22400): MtrAB system histidine kinase MtrB [K07654; EC 2.7.13.3]
  mtrA (QZH56_22395): two-component system response regulator MtrA [K07670]
  dnaA (QZH56_17760): chromosomal replication initiator protein DnaA [K02313]
  QZH56_31170: M15 family metallopeptidase [K08641; EC 3.4.13.22]
  QZH56_00810: endonuclease/exonuclease/phosphatase family protein [K18353]
  QZH56_26325: endonuclease/exonuclease/phosphatase family protein [K18353]
  QZH56_36465: lantibiotic dehydratase [K20483; EC 3.13.2.4]
  QZH56_33865: lanthionine synthetase
